A pathway in Bos taurus.

Interactions:
- ROS / Hypoxia inhibits EGLN1
- ROS / Hypoxia inhibits HIF1AN
- EGLN1 inhibits HIF1A
- HIF1A leads to (ARNT, HIF1A)
- (ARNT, HIF1A) leads to Glycolysis (PFKL, SLC16A1 (LOC509911), LDHA, PDHA1, PKM, PGK1, SLC2A1, HK1, SLC2A3)
- (ARNT, HIF1A) leads to Proliferation (IGFBP1, IGFBP2, VEGFA, TGFA, TGFB3, IGFBP3)
- (ARNT, HIF1A) leads to Survival (BIRC5, PTGS2, BCL2A1, MCL1, BCL2L1)
- (ARNT, HIF1A) leads to Angiogenesis (SERPINE1, EDN1, NOS2, PTGS2, ANGPT1, VEGFA, TGFB3, TGFA, EPO, ANGPT2)
- (ARNT, HIF1A) leads to Apoptosis (BNIP3, BNIP3L, BID, PMAIP1, TP53, BAX, BAK1)
- HIF1AN inhibits HIF1A

Genes and proteins (37): ARNT, PFKL, LOC509911, LDHA, PDHA1, HIF1AN, PKM, PGK1, SLC2A1, EGLN1, HK1, SLC2A3, HIF1A, SERPINE1, EDN1, NOS2, PTGS2, ANGPT1, VEGFA, IGFBP1, IGFBP2, TGFA, TGFB3, IGFBP3, EPO, ANGPT2, BIRC5, BCL2A1, MCL1, BCL2L1, BNIP3, BNIP3L, BID, PMAIP1, TP53, BAX, BAK1

Pathway name: Photodynamic therapy-induced HIF-1 survival signaling
Bos taurus pathway, WikiPathways WP3614
This pathway was inferred from Homo sapiens pathway WP3614.gpml (WP3614_r137133) with a 95.0% conversion rate.
Classified as: cancer; altered regulatory pathway

Photodynamic therapy may induce a hypoxic survival response mediated by HIF-1.


Proteins on this pathway have targeted assays available via the CPTAC Assay Portal.

Diagram labels: Gene transcription
References:
- Broekgaarden M et al. (2015) Tumor cell survival pathways activated by photodynamic therapy: a molecular basis for pharmacological inhibition strategies. Cancer Metastasis Rev. PMID 26516076
- Weijer R et al. (2015) Low-power photodynamic therapy induces survival signaling in perihilar cholangiocarcinoma cells. BMC Cancer. PMID 26705830